MapMan bin: Cell cycle organisation > DNA replication > elongation > DNA polymerase alpha complex
Species: Pisum sativum
Database: MapMan bin assignment (PLAZA 5.0)
Identifier: 13.2.3.1
Parent bin: Cell cycle organisation > DNA replication > elongation
Child terms with annotated genes: Cell cycle organisation > DNA replication > elongation > DNA polymerase alpha complex > catalytic component POLA1 (1); Cell cycle organisation > DNA replication > elongation > DNA polymerase alpha complex > replication fork tethering component POLA2 (1); Cell cycle organisation > DNA replication > elongation > DNA polymerase alpha complex > primase component POLA3 (1); Cell cycle organisation > DNA replication > elongation > DNA polymerase alpha complex > primase component POLA4 (1)

Cell cycle organisation > DNA replication > elongation > DNA polymerase alpha complex > catalytic component POLA1 (1):
- Psat2g166640

Cell cycle organisation > DNA replication > elongation > DNA polymerase alpha complex > replication fork tethering component POLA2 (1):
Psat5g094440

Cell cycle organisation > DNA replication > elongation > DNA polymerase alpha complex > primase component POLA3 (1):
- Psat7g076760

Cell cycle organisation > DNA replication > elongation > DNA polymerase alpha complex > primase component POLA4 (1):
Psat5g147560
